Organism: Lonicera japonica
Source: MapMan bin assignment (PLAZA 5.0)

Genes assigned to this bin (1):
- Lj1A1040G36

MapMan bin: Protein homeostasis > proteolysis > metallopeptidase activities > aminopeptidase activities > M24-class methionyl aminopeptidase (MAP2)
Identifier: 19.4.5.6.2
Parent bin: Protein homeostasis > proteolysis > metallopeptidase activities > aminopeptidase activities
